Transport, Inner Membrane in Roseomonas gilardii U14 5 (part 2 of 2)
Subsystem of EMBL GEMs Roseomonas gilardii U14 5, a genome-scale metabolic model of Roseomonas gilardii U14 5. It holds 168 reactions and 134 genes.
The model file names no subsystems; reactions are grouped by the subsystem or pathway that their identifiers have in BiGG, VMH, KEGG or MetaCyc, so a group may be only a fragment of its pathway.

reaction | equation | compartment | EC | gene rule | PMID
Lactose transport via proton aniport (periplasm) | Lactose [cytosol] + H+ [periplasm] → H+ [cytosol] + Lactose [periplasm] | several | - | WP_075799218.1 | -
L-leucine transport via ABC system (periplasm) | ATP [cytosol] + H2O [cytosol] + L-Leucine [periplasm] → ADP [cytosol] + H+ [cytosol] + L-Leucine [cytosol] + Phosphate [cytosol] | several | - | (WP_075796947.1 and WP_075796948.1 and WP_075796949.1 and WP_083670270.1) or (WP_075797421.1 and WP_075797422.1 and WP_075797423.1 and WP_075799835.1) or (WP_075797041.1 and WP_075797422.1 and WP_075799121.1 and WP_075799123.1 and WP_075799584.1) | -
L-lactate reversible transport via proton symport (periplasm) | H+ [periplasm] + L-Lactate [periplasm] ⇌ H+ [cytosol] + L-Lactate [cytosol] | several | - | WP_075797547.1 or WP_075799273.1 | -
D-Malate transport via proton symport (2 H) (periplasm) | 2 H+ [periplasm] + D-Malate [periplasm] → 2 H+ [cytosol] + D-Malate [cytosol] | several | - | WP_075797855.1 | -
Malate transport via proton symport (2 H) (periplasm) | 2 H+ [periplasm] + L-Malate [periplasm] → 2 H+ [cytosol] + L-Malate [cytosol] | several | - | WP_075797855.1 | -
Methanol reversible transport via diffusion (periplasm) | Methanol [periplasm] ⇌ Methanol [cytosol] | several | - | none (spontaneous) | -
L-methionine transport via ABC system (periplasm) | ATP [cytosol] + H2O [cytosol] + L-Methionine [periplasm] → ADP [cytosol] + H+ [cytosol] + L-Methionine [cytosol] + Phosphate [cytosol] | several | - | (WP_037225605.1 and WP_075799621.1) or (WP_037225605.1 and WP_075799621.1 and WP_075799622.1) or (WP_037225605.1 and WP_075799621.1 and WP_075800213.1) or (WP_075796947.1 and WP_075796948.1 and WP_075796949.1 and WP_083670270.1) | -
Methanesulfonate transport via ABC system (periplasm) | ATP [cytosol] + H2O [cytosol] + Methanesulfonate [periplasm] → ADP [cytosol] + H+ [cytosol] + Methanesulfonate [cytosol] + Phosphate [cytosol] | several | - | (WP_075797163.1 and WP_075798836.1 and WP_075798837.1) or (WP_075798836.1 and WP_075798837.1 and WP_075799545.1) or (WP_075798836.1 and WP_075798837.1 and WP_075800384.1) or (WP_075798836.1 and WP_075798837.1 and WP_075800409.1) | -
Nitrate transport via ABC system (periplasm) | ATP [cytosol] + H2O [cytosol] + Nitrate [periplasm] → ADP [cytosol] + H+ [cytosol] + Nitrate [cytosol] + Phosphate [cytosol] | several | 3.6.3.26 | WP_075797453.1 and WP_075797455.1 | -
Nitrate transport in via proton symport (periplasm) | H+ [periplasm] + Nitrate [periplasm] → H+ [cytosol] + Nitrate [cytosol] | several | - | WP_075799495.1 | -
Oxaloacetate transport via proton symport 2 H  periplasm | 2 H+ [periplasm] + Oxaloacetate [periplasm] → 2 H+ [cytosol] + Oxaloacetate [cytosol] | several | - | WP_075797855.1 | -
Orotate transport via proton symport (2 H) (periplasm) | 2 H+ [periplasm] + Orotate [periplasm] → 2 H+ [cytosol] + Orotate [cytosol] | several | - | WP_075797855.1 | -
Phosphatidate transport via ABC system (n-C12:0, periplasm) | ATP [cytosol] + H2O [cytosol] + 1,2-didodecanoyl-sn-glycerol 3-phosphate [cytosol] → ADP [cytosol] + H+ [cytosol] + Phosphate [cytosol] + 1,2-didodecanoyl-sn-glycerol 3-phosphate [periplasm] | several | - | WP_075797315.1 or WP_075798870.1 | -
Phosphatidate transport via ABC system (n-C14:0, periplasm) | ATP [cytosol] + H2O [cytosol] + 1,2-ditetradecanoyl-sn-glycerol 3-phosphate [cytosol] → ADP [cytosol] + H+ [cytosol] + Phosphate [cytosol] + 1,2-ditetradecanoyl-sn-glycerol 3-phosphate [periplasm] | several | - | WP_075797315.1 or WP_075798870.1 | -
Phosphatidate transport via ABC system (n-C14:1, periplasm) | ATP [cytosol] + H2O [cytosol] + 1,2-ditetradec-7-enoyl-sn-glycerol 3-phosphate [cytosol] → ADP [cytosol] + H+ [cytosol] + Phosphate [cytosol] + 1,2-ditetradec-7-enoyl-sn-glycerol 3-phosphate [periplasm] | several | - | WP_075797315.1 or WP_075798870.1 | -
Phosphatidate transport via ABC system (n-C16:0, periplasm) | ATP [cytosol] + H2O [cytosol] + 1,2-dihexadecanoyl-sn-glycerol 3-phosphate [cytosol] → ADP [cytosol] + H+ [cytosol] + Phosphate [cytosol] + 1,2-dihexadecanoyl-sn-glycerol 3-phosphate [periplasm] | several | - | WP_075797315.1 or WP_075798870.1 | -
Phosphatidate transport via ABC system (n-C16:1, periplasm) | ATP [cytosol] + H2O [cytosol] + 1,2-dihexadec-9-enoyl-sn-glycerol 3-phosphate [cytosol] → ADP [cytosol] + H+ [cytosol] + Phosphate [cytosol] + 1,2-dihexadec-9-enoyl-sn-glycerol 3-phosphate [periplasm] | several | - | WP_075797315.1 or WP_075798870.1 | -
Phosphatidate transport via ABC system (n-C18:0, periplasm) | ATP [cytosol] + H2O [cytosol] + 1,2-dioctadecanoyl-sn-glycerol 3-phosphate [cytosol] → ADP [cytosol] + H+ [cytosol] + Phosphate [cytosol] + 1,2-dioctadecanoyl-sn-glycerol 3-phosphate [periplasm] | several | - | WP_075797315.1 or WP_075798870.1 | -
Phosphatidate transport via ABC system (n-C18:1, periplasm) | ATP [cytosol] + H2O [cytosol] + 1,2-dioctadec-11-enoyl-sn-glycerol 3-phosphate [cytosol] → ADP [cytosol] + H+ [cytosol] + Phosphate [cytosol] + 1,2-dioctadec-11-enoyl-sn-glycerol 3-phosphate [periplasm] | several | - | WP_075797315.1 or WP_075798870.1 | -
Phenylacetic acid transport via sodium symport MSF | Sodium [periplasm] + Phenylacetic acid [periplasm] ⇌ Sodium [cytosol] + Phenylacetic acid [cytosol] | several | - | WP_075799825.1 | -
Phosphatidylethanolamine transport via ABC system (n-C12:0, periplasm) | ATP [cytosol] + H2O [cytosol] + Phosphatidylethanolamine (didodecanoyl, n-C12:0) [cytosol] → ADP [cytosol] + H+ [cytosol] + Phosphate [cytosol] + Phosphatidylethanolamine (didodecanoyl, n-C12:0) [periplasm] | several | - | WP_075797315.1 or WP_075798870.1 | -
Phosphatidylethanolamine transport via ABC system (n-C14:0, periplasm) | ATP [cytosol] + H2O [cytosol] + Phosphatidylethanolamine (ditetradecanoyl, n-C14:0) [cytosol] → ADP [cytosol] + H+ [cytosol] + Phosphate [cytosol] + Phosphatidylethanolamine (ditetradecanoyl, n-C14:0) [periplasm] | several | - | WP_075797315.1 or WP_075798870.1 | -
Phosphatidylethanolamine transport via ABC system (n-C14:1, periplasm) | ATP [cytosol] + H2O [cytosol] + Phosphatidylethanolamine (ditetradec-7-enoyl, n-C14:1) [cytosol] → ADP [cytosol] + H+ [cytosol] + Phosphate [cytosol] + Phosphatidylethanolamine (ditetradec-7-enoyl, n-C14:1) [periplasm] | several | - | WP_075797315.1 or WP_075798870.1 | -
Phosphatidylethanolamine transport via ABC system (n-C16:0, periplasm) | ATP [cytosol] + H2O [cytosol] + Phosphatidylethanolamine (dihexadecanoyl, n-C16:0) [cytosol] → ADP [cytosol] + H+ [cytosol] + Phosphate [cytosol] + Phosphatidylethanolamine (dihexadecanoyl, n-C16:0) [periplasm] | several | - | WP_075797315.1 or WP_075798870.1 | -
Phosphatidylethanolamine transport via ABC system (n-C16:1, periplasm) | ATP [cytosol] + H2O [cytosol] + Phosphatidylethanolamine (dihexadec-9enoyl, n-C16:1) [cytosol] → ADP [cytosol] + H+ [cytosol] + Phosphate [cytosol] + Phosphatidylethanolamine (dihexadec-9enoyl, n-C16:1) [periplasm] | several | - | WP_075797315.1 or WP_075798870.1 | -
Phosphatidylethanolamine transport via ABC system (n-C18:0, periplasm) | ATP [cytosol] + H2O [cytosol] + Phosphatidylethanolamine (dioctadecanoyl, n-C18:0) [cytosol] → ADP [cytosol] + H+ [cytosol] + Phosphate [cytosol] + Phosphatidylethanolamine (dioctadecanoyl, n-C18:0) [periplasm] | several | - | WP_075797315.1 or WP_075798870.1 | -
Phosphatidylethanolamine transport via ABC system (n-C18:1, periplasm) | ATP [cytosol] + H2O [cytosol] + Phosphatidylethanolamine (dioctadec-11-enoyl, n-C18:1) [cytosol] → ADP [cytosol] + H+ [cytosol] + Phosphate [cytosol] + Phosphatidylethanolamine (dioctadec-11-enoyl, n-C18:1) [periplasm] | several | - | WP_075797315.1 or WP_075798870.1 | -
Phosphatidylglycerol transport via ABC system (n-C12:0, periplasm) | ATP [cytosol] + H2O [cytosol] + Phosphatidylglycerol (didodecanoyl, n-C12:0) [cytosol] → ADP [cytosol] + H+ [cytosol] + Phosphate [cytosol] + Phosphatidylglycerol (didodecanoyl, n-C12:0) [periplasm] | several | - | WP_075797315.1 or WP_075798870.1 | -
Phosphatidylglycerol transport via ABC system (n-C14:0, periplasm) | ATP [cytosol] + H2O [cytosol] + Phosphatidylglycerol (ditetradecanoyl, n-C14:0) [cytosol] → ADP [cytosol] + H+ [cytosol] + Phosphate [cytosol] + Phosphatidylglycerol (ditetradecanoyl, n-C14:0) [periplasm] | several | - | WP_075797315.1 or WP_075798870.1 | -
Phosphatidylglycerol transport via ABC system (n-C14:1, periplasm) | ATP [cytosol] + H2O [cytosol] + Phosphatidylglycerol (ditetradec-7-enoyl, n-C14:1) [cytosol] → ADP [cytosol] + H+ [cytosol] + Phosphate [cytosol] + Phosphatidylglycerol (ditetradec-7-enoyl, n-C14:1) [periplasm] | several | - | WP_075797315.1 or WP_075798870.1 | -
Phosphatidylglycerol transport via ABC system (n-C16:0, periplasm) | ATP [cytosol] + H2O [cytosol] + Phosphatidylglycerol (dihexadecanoyl, n-C16:0) [cytosol] → ADP [cytosol] + H+ [cytosol] + Phosphate [cytosol] + Phosphatidylglycerol (dihexadecanoyl, n-C16:0) [periplasm] | several | - | WP_075797315.1 or WP_075798870.1 | -
Phosphatidylglycerol transport via ABC system (n-C16:1, periplasm) | ATP [cytosol] + H2O [cytosol] + Phosphatidylglycerol (dihexadec-9-enoyl, n-C16:1) [cytosol] → ADP [cytosol] + H+ [cytosol] + Phosphate [cytosol] + Phosphatidylglycerol (dihexadec-9-enoyl, n-C16:1) [periplasm] | several | - | WP_075797315.1 or WP_075798870.1 | -
Phosphatidylglycerol transport via ABC system (n-C18:0, periplasm) | ATP [cytosol] + H2O [cytosol] + Phosphatidylglycerol (dioctadecanoyl, n-C18:0) [cytosol] → ADP [cytosol] + H+ [cytosol] + Phosphate [cytosol] + Phosphatidylglycerol (dioctadecanoyl, n-C18:0) [periplasm] | several | - | WP_075797315.1 or WP_075798870.1 | -
Phosphatidylglycerol transport via ABC system (n-C18:1, periplasm) | ATP [cytosol] + H2O [cytosol] + Phosphatidylglycerol (dioctadec-11-enoyl, n-C18:1) [cytosol] → ADP [cytosol] + H+ [cytosol] + Phosphate [cytosol] + Phosphatidylglycerol (dioctadec-11-enoyl, n-C18:1) [periplasm] | several | - | WP_075797315.1 or WP_075798870.1 | -
Phosphatidylglycerophosphate transport via ABC system (n-C12:0, periplasm) | ATP [cytosol] + H2O [cytosol] + Phosphatidylglycerophosphate (didodecanoyl, n-C12:0) [cytosol] → ADP [cytosol] + H+ [cytosol] + Phosphate [cytosol] + Phosphatidylglycerophosphate (didodecanoyl, n-C12:0) [periplasm] | several | - | WP_075797315.1 or WP_075798870.1 | -
Phosphatidylglycerophosphate transport via ABC system (n-C16:0, periplasm) | ATP [cytosol] + H2O [cytosol] + Phosphatidylglycerophosphate (dihexadecanoyl, n-C16:0) [cytosol] → ADP [cytosol] + H+ [cytosol] + Phosphate [cytosol] + Phosphatidylglycerophosphate (dihexadecanoyl, n-C16:0) [periplasm] | several | - | WP_075797315.1 or WP_075798870.1 | -
Phosphatidylglycerophosphate transport via ABC system (n-C16:1, periplasm) | ATP [cytosol] + H2O [cytosol] + Phosphatidylglycerophosphate (dihexadec-9-enoyl, n-C16:1) [cytosol] → ADP [cytosol] + H+ [cytosol] + Phosphate [cytosol] + Phosphatidylglycerophosphate (dihexadec-9-enoyl, n-C16:1) [periplasm] | several | - | WP_075797315.1 or WP_075798870.1 | -
Phosphatidylglycerophosphate transport via ABC system (n-C18:0, periplasm) | ATP [cytosol] + H2O [cytosol] + Phosphatidylglycerophosphate (dioctadecanoyl, n-C18:0) [cytosol] → ADP [cytosol] + H+ [cytosol] + Phosphate [cytosol] + Phosphatidylglycerophosphate (dioctadecanoyl, n-C18:0) [periplasm] | several | - | WP_075797315.1 or WP_075798870.1 | -
Phosphatidylglycerophosphate transport via ABC system (n-C18:1, periplasm) | ATP [cytosol] + H2O [cytosol] + Phosphatidylglycerophosphate (dioctadec-11-enoyl, n-C18:1) [cytosol] → ADP [cytosol] + H+ [cytosol] + Phosphate [cytosol] + Phosphatidylglycerophosphate (dioctadec-11-enoyl, n-C18:1) [periplasm] | several | - | WP_075797315.1 or WP_075798870.1 | -
L-phenylalanine reversible transport via proton symport (periplasm) | H+ [periplasm] + L-Phenylalanine [periplasm] ⇌ H+ [cytosol] + L-Phenylalanine [cytosol] | several | - | WP_075800155.1 | -
Phosphate transport in via three Na+ symporter (periplasm) | 3 Sodium [periplasm] + Phosphate [periplasm] → 3 Sodium [cytosol] + Phosphate [cytosol] | several | - | WP_075799572.1 | -
H+/Propionate symporter (periplasm) | H+ [periplasm] + Propionate (n-C3:0) [periplasm] → H+ [cytosol] + Propionate (n-C3:0) [cytosol] | several | - | - | -
L-proline transport via ABC system (periplasm) | ATP [cytosol] + H2O [cytosol] + L-Proline [periplasm] → ADP [cytosol] + H+ [cytosol] + Phosphate [cytosol] + L-Proline [cytosol] | several | - | WP_075796947.1 and WP_075796948.1 and WP_075796949.1 and WP_083670270.1 | -
L-proline reversible transport via proton symport (periplasm) | H+ [periplasm] + L-Proline [periplasm] ⇌ H+ [cytosol] + L-Proline [cytosol] | several | - | WP_075797971.1 or WP_075800054.1 | -
L-Prolinylglycine (Pro-Gly) transport via ABC system (periplasm) | ATP [cytosol] + H2O [cytosol] + L-Prolinylglycine [periplasm] → ADP [cytosol] + H+ [cytosol] + Phosphate [cytosol] + L-Prolinylglycine [cytosol] | several | - | (WP_027281042.1 and WP_075797951.1 and WP_075797953.1 and WP_075798139.1 and WP_075798967.1) or (WP_027281042.1 and WP_075797953.1 and WP_075798139.1 and WP_075798967.1 and WP_075799628.1) | -
Na+/Proline-L symporter (periplasm) | Sodium [periplasm] + L-Proline [periplasm] → Sodium [cytosol] + L-Proline [cytosol] | several | - | WP_075800651.1 | -
Putrescine transport via ABC system (periplasm) | ATP [cytosol] + H2O [cytosol] + Putrescine [periplasm] → ADP [cytosol] + H+ [cytosol] + Phosphate [cytosol] + Putrescine [cytosol] | several | 3.6.3.31 | WP_075797474.1 or (WP_075796767.1 and WP_075799459.1 and WP_075800811.1 and WP_083670224.1) or (WP_075797474.1 and WP_075797476.1 and WP_075797477.1 and WP_083671040.1) or (WP_075798245.1 and WP_075798406.1 and WP_075798407.1 and WP_075798408.1) or (WP_075798406.1 and WP_075798407.1 and WP_075798408.1 and WP_075798409.1) | -
D-ribose transport via ABC system (periplasm) | ATP [cytosol] + H2O [cytosol] + D-Ribose [periplasm] → ADP [cytosol] + H+ [cytosol] + Phosphate [cytosol] + D-Ribose [cytosol] | several | 3.6.3.17 | WP_075800394.1 | -
Salmochelin S4 transport via ABC system periplasm | ATP [cytosol] + H2O [cytosol] + Salmochelin-S4 [cytosol] → ADP [cytosol] + H+ [cytosol] + Phosphate [cytosol] + Salmochelin-S4 [periplasm] | several | - | WP_075799602.1 | -
Sulfite transport via ABC system (periplasm) | ATP [cytosol] + H2O [cytosol] + Sulfite [periplasm] → ADP [cytosol] + H+ [cytosol] + Phosphate [cytosol] + Sulfite [cytosol] | several | - | WP_075797323.1 and WP_075797324.1 and WP_075797325.1 and WP_075799820.1 | -
Sulfoacetate transport via ABC system (periplasm) | ATP [cytosol] + H2O [cytosol] + Sulfoacetate [periplasm] → ADP [cytosol] + H+ [cytosol] + Phosphate [cytosol] + Sulfoacetate [cytosol] | several | - | (WP_075797163.1 and WP_075798836.1 and WP_075798837.1) or (WP_075798836.1 and WP_075798837.1 and WP_075800384.1) or (WP_075798836.1 and WP_075798837.1 and WP_075800409.1) | -
D Tartrate facilitated transport periplasm | D-tartrate [periplasm] ⇌ D-tartrate [cytosol] | several | - | - | -
Taurine transport via ABC system (periplasm) | ATP [cytosol] + H2O [cytosol] + Taurine [periplasm] → ADP [cytosol] + H+ [cytosol] + Phosphate [cytosol] + Taurine [cytosol] | several | 3.6.3.36 | (WP_075798836.1 and WP_075798837.1 and WP_075799545.1) or (WP_075800781.1 and WP_083671271.1 and WP_083671274.1) | -
L-tyrosine reversible transport via proton symport (periplasm) | H+ [periplasm] + L-Tyrosine [periplasm] ⇌ H+ [cytosol] + L-Tyrosine [cytosol] | several | - | WP_075800155.1 | -
UHBZ1t LPAREN pp RPAREN | H+ [periplasm] + 4-Hydroxybenzoate [periplasm] ⇌ 4-Hydroxybenzoate [cytosol] + H+ [cytosol] | several | - | WP_075799681.1 | -
Urea transport via facilitate diffusion (periplasm) | Urea [periplasm] ⇌ Urea [cytosol] | several | - | - | -
L-valine transport via ABC system (periplasm) | ATP [cytosol] + H2O [cytosol] + L-Valine [periplasm] → ADP [cytosol] + H+ [cytosol] + Phosphate [cytosol] + L-Valine [cytosol] | several | - | (WP_075796947.1 and WP_075796948.1 and WP_075796949.1 and WP_083670270.1) or (WP_075797041.1 and WP_075797422.1 and WP_075799121.1 and WP_075799123.1 and WP_075799584.1) | -
Vanillateproton symport transport | H+ [periplasm] + Vanillate [periplasm] ⇌ H+ [cytosol] + Vanillate [cytosol] | several | - | WP_083671265.1 | -
Vanillinproton symport transport | H+ [periplasm] + Vanillin [periplasm] ⇌ H+ [cytosol] + Vanillin [cytosol] | several | - | WP_083671265.1 | -
D-xylose transport via ABC system (periplasm) | ATP [cytosol] + H2O [cytosol] + D-Xylose [periplasm] → ADP [cytosol] + H+ [cytosol] + Phosphate [cytosol] + D-Xylose [cytosol] | several | - | WP_075799411.1 and WP_075799412.1 and WP_075799413.1 | -
D-xylose transport in via proton symport (periplasm) | H+ [periplasm] + D-Xylose [periplasm] → H+ [cytosol] + D-Xylose [cytosol] | several | - | WP_075799241.1 | -
L-arabinose transport via proton symport (periplasm) | L-Arabinose [periplasm] + H+ [periplasm] ⇌ L-Arabinose [cytosol] + H+ [cytosol] | several | - | - | -
L-arabinose transport via proton antiport (periplasm) | L-Arabinose [cytosol] + H+ [periplasm] → H+ [cytosol] + L-Arabinose [periplasm] | several | - | WP_075799218.1 | -
Citrate transport out via proton antiport (periplasm) | Citrate [cytosol] + H+ [periplasm] → H+ [cytosol] + Citrate [periplasm] | several | - | - | -
Citrate transport via succinate antiport (periplasm) | Succinate [cytosol] + Citrate [periplasm] → Citrate [cytosol] + Succinate [periplasm] | several | - | WP_075799076.1 | -
Succinate transport via proton symport (2 H) (periplasm) | 2 H+ [periplasm] + Succinate [periplasm] → 2 H+ [cytosol] + Succinate [cytosol] | several | - | WP_075797855.1 | -
Tartrate/succinate antiporter (periplasm) | Succinate [cytosol] + L-tartrate [periplasm] ⇌ L-tartrate [cytosol] + Succinate [periplasm] | several | - | WP_075798311.1 | -
CITt kt | Citrate [periplasm] + H+ [periplasm] → Citrate [cytosol] + H+ [cytosol] | several | - | WP_075797165.1 | -
D-carnitine outward transport (H+ antiport) | D-Carnitine [periplasm] + H+ [periplasm] ⇌ D-Carnitine [cytosol] + H+ [cytosol] | several | - | WP_075797971.1 or WP_075800054.1 | -
L-carnitine/D-carnitine antiporter (periplasm) | D-Carnitine [cytosol] + L-Carnitine [periplasm] → L-Carnitine [cytosol] + D-Carnitine [periplasm] | several | - | - | -
L-cysteine uptake via ABC system (periplasm) | ATP [cytosol] + H2O [cytosol] + L-Cysteine [periplasm] → ADP [cytosol] + L-Cysteine [cytosol] + H+ [cytosol] + Phosphate [cytosol] | several | 3.6.3.21 | WP_075797639.1 and WP_075800427.1 and WP_075800689.1 | -
L-cysteine export via facilitated transport | L-Cysteine [cytosol] → L-Cysteine [periplasm] | several | - | WP_075799002.1 | -
Indole transport via proton symport, irreversible (periplasm) | H+ [cytosol] + Indole [cytosol] → H+ [periplasm] + Indole [periplasm] | several | - | WP_075800810.1 or WP_083670349.1 or (WP_075798372.1 and WP_075800810.1) or (WP_075798372.1 and WP_075800810.1 and WP_083670553.1) | -
Indole transport via proton symport, reversible (periplasm) | H+ [periplasm] + Indole [periplasm] ⇌ H+ [cytosol] + Indole [cytosol] | several | - | - | -
L-lysine transport via ABC system (periplasm) | ATP [cytosol] + H2O [cytosol] + L-Lysine [periplasm] → ADP [cytosol] + H+ [cytosol] + L-Lysine [cytosol] + Phosphate [cytosol] | several | 3.6.3.21 | WP_058389230.1 and WP_075800427.1 | -
L-lysine transport out via proton antiport (cytoplasm to periplasm) | L-Lysine [cytosol] + H+ [periplasm] → H+ [cytosol] + L-Lysine [periplasm] | several | - | WP_075799237.1 | -
Melibiose transport in via symport (periplasm) | H+ [periplasm] + Melibiose [periplasm] → H+ [cytosol] + Melibiose [cytosol] | several | - | - | -
Melibiose transport in via antiport (periplasm) | Melibiose [cytosol] + H+ [periplasm] → H+ [cytosol] + Melibiose [periplasm] | several | - | WP_075799218.1 | -
Spermidine transport via ABC system (periplasm) | ATP [cytosol] + H2O [cytosol] + Spermidine [periplasm] → ADP [cytosol] + H+ [cytosol] + Phosphate [cytosol] + Spermidine [cytosol] | several | 3.6.3.31 | (WP_075796767.1 and WP_075799459.1 and WP_075800811.1 and WP_083670224.1) or (WP_075797474.1 and WP_075797476.1 and WP_075797477.1 and WP_083671040.1) | -
Spermidine transport out via proton antiport (periplasm) | Spermidine [cytosol] + H+ [periplasm] → H+ [cytosol] + Spermidine [periplasm] | several | - | WP_075797478.1 and WP_075798493.1 | -